Pentose phosphate pathway in Roseitalea porphyridii

Class: Carbohydrate degradation. Proteins placed by automatic annotation (unreviewed entries).

Sub-pathway: D-ribose 5-phosphate from D-ribulose 5-phosphate (non-oxidative stage)
Step 1 of 1: ribose-5-phosphate isomerase (EC 5.3.1.6). Genes: rpiA (E0E05_10785, A0A4P6V2S2)
  aldehydo-D-ribose 5-phosphate = D-ribulose 5-phosphate [RHEA:14657]

Sub-pathway: D-glyceraldehyde 3-phosphate and beta-D-fructose 6-phosphate from D-ribose 5-phosphate and D-xylulose 5-phosphate (non-oxidative stage)
Step 2 of 3: transaldolase (EC 2.2.1.2). Genes: fsa (E0E05_16575, A0A4P6V531)
  D-sedoheptulose 7-phosphate + D-glyceraldehyde 3-phosphate = D-erythrose 4-phosphate + beta-D-fructose 6-phosphate [RHEA:17053]

Sub-pathway: D-ribulose 5-phosphate from D-glucose 6-phosphate (oxidative stage)
Step 1 of 3: glucose-6-phosphate dehydrogenase (NADP(+)) (EC 1.1.1.49); glucose-6-phosphate dehydrogenase [NAD(P)(+)] (EC 1.1.1.363). Genes: zwf (E0E05_02685, A0A4P6UWP5)
  D-glucose 6-phosphate + NADP(+) = 6-phospho-D-glucono-1,5-lactone + NADPH + H(+) [RHEA:15841]
Step 2 of 3: 6-phosphogluconolactonase (EC 3.1.1.31). Genes: pgl (E0E05_02680, A0A4P6UZD9)
  6-phospho-D-glucono-1,5-lactone + H2O = 6-phospho-D-gluconate + H(+) [RHEA:12556]
